FMN biosynthesis in Paenibacillus beijingensis

Class: Cofactor biosynthesis. Proteins placed by automatic annotation (unreviewed entries).

Sub-pathway: FMN from riboflavin (ATP route)
Step 1 of 1: riboflavin kinase (EC 2.7.1.26); FAD synthase (EC 2.7.7.2). Genes: VN24_01090 (A0A0D5NDK1), VN24_21090 (A0A0D5NN92)
  riboflavin + ATP = FMN + ADP + H(+) [RHEA:14357]
  FMN + ATP + H(+) = FAD + diphosphate [RHEA:17237]
